DTTP biosynthesis in Actinobacillus porcitonsillarum

Class: Pyrimidine metabolism. Proteins placed by automatic annotation (unreviewed entries).

Member: thymidylate synthase (EC 2.1.1.45). Genes: thyA (DDU33_10690, A0A2U8FLY1)
  dUMP + (6R)-5,10-methylene-5,6,7,8-tetrahydrofolate = 7,8-dihydrofolate + dTMP [RHEA:12104]
